Organism: Afipia carboxidovorans OM5. Proteins placed by automatic annotation (unreviewed entries).

Member: 3-hydroxyisobutyrate dehydrogenase (EC 1.1.1.31). Genes: mmsB (OCA5_c15720, B6JHU8)
  3-hydroxy-2-methylpropanoate + NAD(+) = 2-methyl-3-oxopropanoate + NADH + H(+) [RHEA:17681]

Pathway: L-valine degradation (amino-acid degradation) in Afipia carboxidovorans OM5.
